Organism: Zoysia japonica ssp. nagirizaki
Source: MapMan bin assignment (PLAZA 5.0)

CcmABC complex (1):
Zjn_sc00004.1.g10640.1.am.mk

Heme chaperone (2):
Zjn_sc00053.1.g01280.1.am.mk, Zjn_sc00102.1.g00700.1.sm.mk

Apocytochrome-heme assembly complex (1):
Zjn_sc01559.1.g00010.1.am.mk

MapMan bin: Cellular respiration > oxidative phosphorylation > cytochrome c > CCM cytochrome c maturation system (system I)
Identifier: 2.4.4.2
Parent bin: Cellular respiration > oxidative phosphorylation > cytochrome c
Child terms with annotated genes: Cellular respiration > oxidative phosphorylation > cytochrome c > CCM cytochrome c maturation system (system I) > CcmABC complex (1); Cellular respiration > oxidative phosphorylation > cytochrome c > CCM cytochrome c maturation system (system I) > heme chaperone (CcmE) (2); Cellular respiration > oxidative phosphorylation > cytochrome c > CCM cytochrome c maturation system (system I) > apocytochrome-heme assembly complex (1)
